A KEGG organism pathway
Organism: Pteropus vampyrus (large flying fox) (Eukaryotes > Animals > Mammals > Chiroptera)
Projected from a reference pathway through KEGG orthologs, so not all of it need apply to this organism.

[Interactions and regulation (reference wiring, genes placed by orthology)]
  Dopamine activates DRD2, DRD1, DRD5 and DRD3.
  DRD2 indirectly inhibits TH.
  DRD5 activates 105302452 [GNAQ] and GNAL/105296083 [GNAS].
  GNAL/105296083 [GNAS] activates ADCY5.
  ADCY5 activates 3',5'-Cyclic AMP.
  3',5'-Cyclic AMP activates PRKACB/PRKACA.
  PRKACB/PRKACA activates CREB1 group (CREB1, ATF2, ATF4, CREB3L1, CREB3L2, CREB3L4, CREB3, CREB3L3, ATF6B, 105293217 [CREB5]), PPP1R1B, CACNA1C/CACNA1D, GRIN2A/GRIN2B and GRIA1 group (GRIA1, GRIA2, GRIA3, GRIA4) by phosphorylation.
  PRKACB/PRKACA indirectly activates MAPK14 group (MAPK14, MAPK13, MAPK8, MAPK10, MAPK9, 105308283 [P38]).
  PRKACB/PRKACA inhibits SCN1A by phosphorylation.
  MAPK14 group activates FOS.
  PPP1R1B inhibits PPP1CC/PPP1CB/PPP1CA.
  PPP1CC/PPP1CB/PPP1CA inhibits CACNA1C/CACNA1D, GRIN2A/GRIN2B and GRIA1 group by dephosphorylation.
  105302452 [GNAQ] activates PLCB2 group (PLCB2, PLCB3, PLCB4, PLCB1).
  PLCB2 group activates D-myo-Inositol 1,4,5-trisphosphate and Diacylglycerol.
  D-myo-Inositol 1,4,5-trisphosphate activates ITPR1/ITPR2/ITPR3.
  Diacylglycerol activates PRKCA/PRKCG/105308818 [PRKCB].
  PRKCA/PRKCG/105308818 [PRKCB] activates FOS.
  DRD1 activates 105302452 [GNAQ] and GNAL/105296083 [GNAS].
  DRD1 binds CALY.
  DRD2 activates SLC6A3.
  DRD2 activates GNAI2 group (GNAI2, GNAI1, GNAI3, GNAO1, GNB1, GNB2, GNB3, GNB4, GNB5, GNG2, GNG3, GNG4, GNG5, GNG8, GNG10, GNG11, GNG12, GNG14, GNG13, GNGT1, GNGT2, 105310269 [GNG7]) and the complex of ARRB2/ARRB1 + PPP2CA group (PPP2CA, PPP2CB, PPP2R1B, PPP2R1A, PPP2R2A, PPP2R2B, PPP2R2C, PPP2R3A, PPP2R3C, PPP2R3B, PPP2R5D, PPP2R5A, PPP2R5B, PPP2R5C, PPP2R5E).
  GNAI2 group activates KCNJ3 group (KCNJ3, KCNJ6, KCNJ9, KCNJ5) and PLCB2 group.
  GNAI2 group inhibits CACNA1A/CACNA1B, SCN1A and ADCY5.
  DRD3 activates GNAI2 group.
  Calcium cation activates CALM1 group (CALM1, CALM2, CALM3, CALML6, CALML4, 105299180 [CALM]), PRKCA/PRKCG/105308818 [PRKCB] and CREB1 group.
  CALM1 group activates PPP3CB/PPP3CA/PPP3CC and CAMK2G group (CAMK2G, CAMK2A, CAMK2D, CAMK2B).
  PPP3CB/PPP3CA/PPP3CC inhibits PPP1R1B and CACNA1C/CACNA1D by dephosphorylation.
  PPP2CA group inhibits AKT3/AKT1/105300159 [AKT] by dephosphorylation.
  AKT3/AKT1/105300159 [AKT] inhibits GSK3A/GSK3B by phosphorylation.
  GSK3A/GSK3B indirectly inhibits GRIN2A/GRIN2B and the complex of KIF5C/KIF5B + GRIA1 group.
  GSK3A/GSK3B indirectly activates the complex of CLOCK + BMAL1.

[Genes]
  PPP2R5D (105288460): serine/threonine-protein phosphatase 2A 56 kDa regulatory subunit delta isoform isoform X1 [K11584]
  GNB5 (105288758): guanine nucleotide-binding protein subunit beta-5 [K04539]
  PLCB2 (105288781): 1-phosphatidylinositol 4,5-bisphosphate phosphodiesterase beta-2 [K05858; EC 3.1.4.11]
  ADCY5 (105288850): adenylate cyclase type 5 [K08045; EC 4.6.1.1]
  PPP3CB (105288852): serine/threonine-protein phosphatase 2B catalytic subunit beta isoform isoform X1 [K04348; EC 3.1.3.16]
  CAMK2G (105288866): calcium/calmodulin-dependent protein kinase type II subunit gamma isoform X2 [K04515; EC 2.7.11.17]
  MAPK8 (105288933): mitogen-activated protein kinase 8 isoform X1 [K04440; EC 2.7.11.24]
  PRKACB (105289063): cAMP-dependent protein kinase catalytic subunit beta isoform X1 [K04345; EC 2.7.11.11]
  GNG5 (105289068): guanine nucleotide-binding protein G(I)/G(S)/G(O) subunit gamma-5 [K04542]
  PPP1CC (105289220): serine/threonine-protein phosphatase PP1-gamma catalytic subunit [K06269; EC 3.1.3.16]
  MAPK10 (105289628): mitogen-activated protein kinase 10 [K04440; EC 2.7.11.24]
  GRIA1 (105289933): glutamate receptor 1 isoform X1 [K05197]
  CREB3L1 (105290070): cyclic AMP-responsive element-binding protein 3-like protein 1 isoform X1 [K09048]
  CALM1 (105290127): calmodulin-1 [K02183]
  ATF2 (105290195): cyclic AMP-dependent transcription factor ATF-2 [K04450]
  GRIN2A (105290959): glutamate receptor ionotropic, NMDA 2A [K05209]
  KCNJ3 (105291464): G protein-activated inward rectifier potassium channel 1 isoform X1 [K04997]
  SLC18A2 (105291491): synaptic vesicular amine transporter [K08155]
  CREB3L2 (105291624): cyclic AMP-responsive element-binding protein 3-like protein 2 [K09048]
  KIF5C (105291670): kinesin heavy chain isoform X1 [K10396; EC 5.6.1.3]
  ARRB2 (105291748): beta-arrestin-2 isoform X1 [K04439]
  GNAO1 (105292074): guanine nucleotide-binding protein G(o) subunit alpha [K04534]
  SCN1A (105292089): LOW QUALITY PROTEIN: sodium channel protein type 1 subunit alpha [K04833]
  PPP2R2A (105292175): serine/threonine-protein phosphatase 2A 55 kDa regulatory subunit B alpha isoform isoform X1 [K04354]
  GRIA2 (105292202): glutamate receptor 2 isoform X1 [K05198]
  CALM2 (105292913): calmodulin-2 isoform X1 [K02183]
  PPP3CA (105293031): serine/threonine-protein phosphatase 2B catalytic subunit alpha isoform isoform X1 [K04348; EC 3.1.3.16]
  105293217: cyclic AMP-responsive element-binding protein 5 [K09047]
  PPP2CA (105293570): serine/threonine-protein phosphatase 2A catalytic subunit alpha isoform isoform X1 [K04382; EC 3.1.3.16]
  CLOCK (105293806): circadian locomoter output cycles protein kaput [K02223; EC 2.3.1.48]
  ITPR2 (105294112): inositol 1,4,5-trisphosphate receptor type 2 [K04959]
  GNG11 (105294373): guanine nucleotide-binding protein G(I)/G(S)/G(O) subunit gamma-11 [K04546]
  GNGT1 (105294383): guanine nucleotide-binding protein G(T) subunit gamma-T1 [K04548]
  PPP2R5A (105295010): serine/threonine-protein phosphatase 2A 56 kDa regulatory subunit alpha isoform [K11584]
  GNAI2 (105295155): guanine nucleotide-binding protein G(i) subunit alpha-2 [K04630]
  ITPR1 (105295171): inositol 1,4,5-trisphosphate receptor type 1 [K04958]
  GNAI1 (105295517): guanine nucleotide-binding protein G(i) subunit alpha-1 [K04630]
  PPP2R1B (105295648): serine/threonine-protein phosphatase 2A 65 kDa regulatory subunit A beta isoform isoform X1 [K03456]
  DRD2 (105295663): D(2) dopamine receptor [K04145]
  KCNJ6 (105295807): G protein-activated inward rectifier potassium channel 2 [K05000]
  GNG12 (105295886): guanine nucleotide-binding protein G(I)/G(S)/G(O) subunit gamma-12 [K04347]
  GNB3 (105295952): guanine nucleotide-binding protein G(I)/G(S)/G(T) subunit beta-3 [K07825]
  105296083: neuroendocrine secretory protein 55-like [K04632]
  CREB3L4 (105296460): cyclic AMP-responsive element-binding protein 3-like protein 4 [K09048]
  PPP3CC (105296533): serine/threonine-protein phosphatase 2B catalytic subunit gamma isoform isoform X1 [K04348; EC 3.1.3.16]
  SLC18A1 (105296664): chromaffin granule amine transporter [K08155]
  COMT (105296881): catechol O-methyltransferase [K00545; EC 2.1.1.6]
  PPP2R2B (105297060): serine/threonine-protein phosphatase 2A 55 kDa regulatory subunit B beta isoform [K04354]
  GNAI3 (105297202): guanine nucleotide-binding protein G(k) subunit alpha [K04630]
  CACNA1C (105297298): voltage-dependent L-type calcium channel subunit alpha-1C [K04850]
  CALM3 (105297322): calmodulin-3 [K02183]
  GRIA4 (105297445): glutamate receptor 4 isoform X2 [K05200]
  ARRB1 (105297636): beta-arrestin-1 isoform X2 [K04439]
  PRKCA (105297702): protein kinase C alpha type isoform X1 [K02677; EC 2.7.11.13]
  GNG3 (105297807): guanine nucleotide-binding protein G(I)/G(S)/G(O) subunit gamma-3 isoform X2 [K04540]
  PLCB3 (105297846): 1-phosphatidylinositol 4,5-bisphosphate phosphodiesterase beta-3 [K05858; EC 3.1.4.11]
  PPP2R5B (105297866): serine/threonine-protein phosphatase 2A 56 kDa regulatory subunit beta isoform [K11584]
  ATF4 (105298070): cyclic AMP-dependent transcription factor ATF-4 [K04374]
  KIF5B (105298309): kinesin-1 heavy chain isoform X1 [K10396; EC 5.6.1.3]
  CREB1 (105298404): cyclic AMP-responsive element-binding protein 1 isoform X1 [K05870]
  CACNA1B (105298593): voltage-dependent N-type calcium channel subunit alpha-1B [K04849]
  AKT3 (105298702): RAC-gamma serine/threonine-protein kinase isoform X1 [K04456; EC 2.7.11.1]
  PLCB4 (105298737): 1-phosphatidylinositol 4,5-bisphosphate phosphodiesterase beta-4 isoform X1 [K05858; EC 3.1.4.11]
  PPP1CB (105299132): serine/threonine-protein phosphatase PP1-beta catalytic subunit isoform X1 [K06269; EC 3.1.3.16]
  105299180: calmodulin [K02183]
  FOS (105299213): proto-oncogene c-Fos [K04379]
  PPP2R5C (105299291): LOW QUALITY PROTEIN: serine/threonine-protein phosphatase 2A 56 kDa regulatory subunit gamma isoform [K11584]
  CAMK2A (105299441): calcium/calmodulin-dependent protein kinase type II subunit alpha [K04515; EC 2.7.11.17]
  PLCB1 (105299444): 1-phosphatidylinositol 4,5-bisphosphate phosphodiesterase beta-1 [K05858; EC 3.1.4.11]
  TH (105299526): tyrosine 3-monooxygenase [K00501; EC 1.14.16.2]
  GNB2 (105299738): guanine nucleotide-binding protein G(I)/G(S)/G(T) subunit beta-2 [K04537]
  PPP2CB (105299964): serine/threonine-protein phosphatase 2A catalytic subunit beta isoform [K04382; EC 3.1.3.16]
  MAPK9 (105299978): mitogen-activated protein kinase 9 isoform X1 [K04440; EC 2.7.11.24]
  105300159: RAC-beta serine/threonine-protein kinase isoform X2 [K04456; EC 2.7.11.1]
  CALY (105300390): neuron-specific vesicular protein calcyon [K15493]
  KCNJ9 (105300718): G protein-activated inward rectifier potassium channel 3 [K05002]
  PPP2R3A (105300821): serine/threonine-protein phosphatase 2A regulatory subunit B'' subunit alpha isoform X1 [K11583]
  MAPK14 (105301035): mitogen-activated protein kinase 14 isoform X1 [K04441; EC 2.7.11.24]
  MAPK13 (105301036): mitogen-activated protein kinase 13 [K04441; EC 2.7.11.24]
  ITPR3 (105301042): inositol 1,4,5-trisphosphate receptor type 3 [K04960]
  GSK3B (105301304): glycogen synthase kinase-3 beta isoform X1 [K03083; EC 2.7.11.26]
  SLC6A3 (105301307): LOW QUALITY PROTEIN: sodium-dependent dopamine transporter [K05036]
  BMAL1 (105301476): aryl hydrocarbon receptor nuclear translocator-like protein 1 isoform X1 [K02296]
  DRD5 (105301843): D(1B) dopamine receptor [K05840]
  105302452: guanine nucleotide-binding protein G(q) subunit alpha [K04634]
  GNG4 (105302718): guanine nucleotide-binding protein G(I)/G(S)/G(O) subunit gamma-4 isoform X1 [K04541]
  CAMK2D (105302767): calcium/calmodulin-dependent protein kinase type II subunit delta [K04515; EC 2.7.11.17]
  GRIN2B (105302783): glutamate receptor ionotropic, NMDA 2B [K05210]
  PPP2R3C (105303199): serine/threonine-protein phosphatase 2A regulatory subunit B'' subunit gamma [K11583]
  GNG13 (105303281): guanine nucleotide-binding protein G(I)/G(S)/G(O) subunit gamma-13 isoform X4 [K04547]
  DRD3 (105303360): D(3) dopamine receptor isoform X1 [K04146]
  DDC (105303559): aromatic-L-amino-acid decarboxylase [K01593; EC 4.1.1.28, 4.1.1.105]
  GNB1 (105303584): guanine nucleotide-binding protein G(I)/G(S)/G(T) subunit beta-1 [K04536]
  CALML6 (105303606): calmodulin-like protein 6 [K02183]
  105303661: LOW QUALITY PROTEIN: catechol O-methyltransferase [K00545; EC 2.1.1.6]
  AKT1 (105303899): RAC-alpha serine/threonine-protein kinase [K04456; EC 2.7.11.1]
  GRIA3 (105304244): glutamate receptor 3 isoform X1 [K05199]
  CACNA1D (105304363): LOW QUALITY PROTEIN: voltage-dependent L-type calcium channel subunit alpha-1D [K04851]
  PPP2R2C (105304489): protein phosphatase 2, regulatory subunit B, gamma [K04354]
  ATF6B (105305286): cyclic AMP-dependent transcription factor ATF-6 beta isoform X1 [K09049]
  MAOA (105305432): amine oxidase [flavin-containing] A [K00274; EC 1.4.3.4]
  MAOB (105305433): amine oxidase [flavin-containing] B [K00274; EC 1.4.3.4]
  KCNJ5 (105306042): G protein-activated inward rectifier potassium channel 4 isoform X2 [K04999]
  GNAL (105306348): guanine nucleotide-binding protein G(olf) subunit alpha isoform X1 [K04633]
  CREB3 (105306466): cyclic AMP-responsive element-binding protein 3 isoform X1 [K09048]
  PPP2R1A (105306596): serine/threonine-protein phosphatase 2A 65 kDa regulatory subunit A alpha isoform isoform X1 [K03456]
  CREB3L3 (105306745): cyclic AMP-responsive element-binding protein 3-like protein 3 [K09048]
  GNG14 (105307158): putative guanine nucleotide-binding protein G(I)/G(S)/G(O) subunit gamma-14 [K04347]
  CACNA1A (105307194): voltage-dependent P/Q-type calcium channel subunit alpha-1A [K04344]
  GNGT2 (105307274): guanine nucleotide-binding protein G(I)/G(S)/G(O) subunit gamma-T2 [K04549]
  GSK3A (105307350): glycogen synthase kinase-3 alpha [K08822; EC 2.7.11.26]
  PPP1R1B (105307493): protein phosphatase 1 regulatory subunit 1B isoform X1 [K15494]
  GNB4 (105307521): guanine nucleotide-binding protein subunit beta-4 [K04538]
  DRD1 (105307882): D(1A) dopamine receptor [K04144]
  GNG10 (105307968): guanine nucleotide-binding protein G(I)/G(S)/G(O) subunit gamma-10 [K04545]
  105308283: mitogen-activated protein kinase 11 isoform X2 [K04441; EC 2.7.11.24]
  PRKACA (105308501): cAMP-dependent protein kinase catalytic subunit alpha [K04345; EC 2.7.11.11]
  PPP2R5E (105308612): serine/threonine-protein phosphatase 2A 56 kDa regulatory subunit epsilon isoform [K11584]
  CAMK2B (105308762): calcium/calmodulin-dependent protein kinase type II subunit beta [K04515; EC 2.7.11.17]
  105308818: protein kinase C beta type [K19662; EC 2.7.11.13]
  GNG2 (105309385): guanine nucleotide-binding protein G(I)/G(S)/G(O) subunit gamma-2 [K07826]
  PRKCG (105309462): protein kinase C gamma type [K19663; EC 2.7.11.13]
  PPP2R3B (105309591): serine/threonine-protein phosphatase 2A regulatory subunit B'' subunit beta isoform X2 [K11583]
  CALML4 (105309689): LOW QUALITY PROTEIN: calmodulin-like protein 4 [K02183]
  PPP1CA (105309924): serine/threonine-protein phosphatase PP1-alpha catalytic subunit [K06269; EC 3.1.3.16]
  105310269: guanine nucleotide-binding protein G(I)/G(S)/G(O) subunit gamma-7 [K04543]
  GNG8 (111744611): guanine nucleotide-binding protein G(I)/G(S)/G(O) subunit gamma-8 [K04544]

[Compounds on the reference map, across all species]
Calcium cation; L-Tyrosine; Diacylglycerol; Potassium cation; 3,4-Dihydroxy-L-phenylalanine; 3',5'-Cyclic AMP; 3,4-Dihydroxyphenylacetate; D-myo-Inositol 1,4,5-trisphosphate; Sodium cation; Dopamine; Homovanillate; 3-Methoxytyramine

The pathway described above: Dopaminergic synapse - Pteropus vampyrus (large flying fox)
KEGG pathway pvp04728
Class: Organismal Systems > Nervous system

Dopamine (DA) is an important and prototypical slow neurotransmitter in the mammalian brain, where it controls a variety of functions including locomotor activity, motivation and reward, learning and memory, and endocrine regulation. Once released from presynaptic axonal terminals, DA interacts with at least five receptor subtypes in the central nervous system (CNS), which have been divided into two groups: the D1-like receptors (D1Rs), comprising D1 and D5 receptors, both positively coupled to adenylyl cyclase and cAMP production, and the D2-like receptors (D2Rs), comprising D2, D3, and D4 receptors, whose activation results in inhibition of adenylyl cyclase and suppression of cAMP production. In addition, D1Rs and D2Rs modulate intracellular Ca2+ levels and a number of Ca2+ -dependent intracellular signaling processes. Through diverse cAMP- and Ca2+-dependent and - independent mechanisms, DA influences neuronal activity, synaptic plasticity, and behavior. Presynaptically localized D2Rs regulate synthesis and release of DA as the main autoreceptor of the dopaminergic system.

[Related pathways]
  Tyrosine metabolism; Calcium signaling pathway; Synaptic vesicle cycle; Glutamatergic synapse; Parkinson disease
